trans-4-hydroxy-L-proline degradation II in Roseitalea porphyridii
Subsystem of Roseitalea-porphyridii (paromita98/RECONSTRUCTION-OF-GENOME-SCALE-METABOLIC-MODEL), a genome-scale metabolic model of Roseitalea porphyridii. It holds 3 reactions and 10 genes.

1. 1-Pyrroline-4-hydroxy-2-carboxylate aminohydrolase (decyclizing) (rxn01635_c0), EC 3.5.4.22
   H2O + H+ + 1-Pyrroline-4-hydroxy-2-carboxylate -> NH3 + 2,5-Dioxopentanoate  (cytosol)

2. 2,5-dioxopentanoate:NADP+ 5-oxidoreductase (rxn00196_c0), EC 1.2.1.3, 1.1.1.70
   H2O + NADP + 2,5-Dioxopentanoate <-> 2 H+ + 2-Oxoglutarate + NADPH  (cytosol)
   Genes: NZ_CP036532_1_1265319_1264015 or NZ_CP036532_1_2038252_2039673 or NZ_CP036532_1_2249264_2247795 or NZ_CP036532_1_2904994_2906442 or NZ_CP036532_1_3110084_3108684 or NZ_CP036532_1_3247791_3246301 or NZ_CP036532_1_3283739_3282312 or NZ_CP036532_1_577726_579150 or NZ_CP036532_1_674118_675515 or NZ_CP036532_1_830655_829297

3. trans-4-Hydroxy-L-proline 2-epimerase (rxn02360_c0), EC 5.1.1.8
   trans-4-Hydroxy-L-proline <-> cis-4-Hydroxy-D-proline  (cytosol)